Organism: Oropetium thomaeum
Source: MapMan bin assignment (PLAZA 5.0)

Genes assigned to this bin (1):
- Ot_Chr4_g08064

MapMan bin: Protein modification > phosphorylation > protein kinase (TTK)
Identifier: 18.4.16
Parent bin: Protein modification > phosphorylation
